Flagellar assembly - Phenylobacterium sp. NIBR 498073
KEGG pathway phey02040
Organism: Phenylobacterium sp. NIBR 498073 (Prokaryotes > Bacteria > Alphaproteobacteria > Phenylobacterium)
Genes are placed on KEGG's reference pathway by orthology. The organism may not use every step.
Only part of this genome's gene assignments is listed here.
Class: Cellular Processes > Cell motility

[Genes]
* flgB (O4N75_17090): flagellar basal-body rod protein FlgB [K02387]
* flgC (O4N75_17085): flagellar basal-body rod protein FlgC [K02388]
* O4N75_07850: flagellar hook protein FlgE [K02390]
* flgF (O4N75_17135): flagellar basal-body rod protein FlgF [K02391]
* flgG (O4N75_17140): flagellar basal-body rod protein FlgG [K02392]
* flgH (O4N75_17150): flagellar L-ring protein FlgH [K02393]
* O4N75_10585: flagellar basal body P-ring protein FlgI [K02394]
* flgK (O4N75_07865): flagellar hook-associated protein 1 [K02396]
* flhA (O4N75_17500): flagellar biosynthesis protein FlhA [K02400]
* flhB (O4N75_17055): flagellar biosynthesis protein FlhB [K02401]
* fliE (O4N75_17080): flagellar hook-basal body complex protein FliE [K02408]
* fliF (O4N75_17475): flagellar M-ring protein FliF [K02409]
* fliG (O4N75_17480): flagellar motor switch protein FliG [K02410]
* fliI (O4N75_17520): flagellum-specific ATP synthase [K02412; EC 7.4.2.8]
* fliP (O4N75_17100): flagellar biosynthesis protein FliP [K02419]
* fliQ (O4N75_17065): flagellar biosynthesis protein FliQ [K02420]
* fliR (O4N75_17060): flagellar biosynthesis protein FliR [K02421]
* motA (O4N75_19550): chemotaxis protein MotA [K02556]
* rpoD (O4N75_08130): RNA polymerase primary sigma factor [K03086]
* rpoN (O4N75_02150): RNA polymerase sigma-54 factor [K03092]
